Ligand: CALR
Organism: Callithrix jacchus

Receptors in cell-cell communication lists:
1. LRP1: listed by ConnectomeDB2025; inferred from the human pair; PMID 16239148, 22045000, 22234309
2. SCARF1: listed by ConnectomeDB2025; inferred from the human pair; PMID 15371419